Phenylalanine metabolism - Pseudopodoces humilis (Tibetan ground-tit)
KEGG pathway phi00360
Organism: Pseudopodoces humilis (Tibetan ground-tit) (Eukaryotes > Animals > Birds > Passeriformes)
Genes are placed on KEGG's reference pathway by orthology. The organism may not use every step.
Class: Metabolism > Amino acid metabolism

Reactions
Phenylpyruvate <=> L-Phenylalanine. L-Phenylalanine + 2-Oxoglutarate <=> Phenylpyruvate + L-Glutamate (R00694, EC 2.6.1.1, 2.6.1.5). Catalysed by tyrosine aminotransferase: TAT (102107453); aspartate aminotransferase, cytoplasmic: GOT1 (102111515); aspartate aminotransferase, mitochondrial: GOT2 (102112368).
Phenylpyruvate => 2-Hydroxyphenylacetate. Phenylpyruvate + Oxygen <=> 2-Hydroxyphenylacetate + CO2 (R01372, EC 1.13.11.27). Catalysed by 4-hydroxyphenylpyruvate dioxygenase: HPD (102100969).
Phenylacetaldehyde <=> Phenylacetic acid. Phenylacetaldehyde + NAD+ + H2O <=> Phenylacetic acid + NADH + H+ (R02536, EC 1.2.1.5). Catalysed by aldehyde dehydrogenase (NAD(P)+): 102103263, 102103447.
Phenylacetaldehyde <=> Phenylacetic acid. Phenylacetaldehyde + NADP+ + H2O <=> Phenylacetic acid + NADPH + H+ (R02537, EC 1.2.1.5). Catalysed by aldehyde dehydrogenase (NAD(P)+): 102103263, 102103447.
Phenylpyruvate <=> 2-Hydroxy-3-phenylpropenoate (R01378, EC 5.3.2.1). Catalysed by phenylpyruvate tautomerase: 102103863, 102111823.
L-Phenylalanine => Phenylpyruvate. L-Phenylalanine + H2O + Oxygen <=> Phenylpyruvate + Ammonia + Hydrogen peroxide (R00689, EC 1.4.3.2). Catalysed by L-amino-acid oxidase: IL4I1 (102109935).
L-Phenylalanine => Phenethylamine. L-Phenylalanine <=> Phenethylamine + CO2 (R00699, EC 4.1.1.28). Catalysed by aromatic-L-amino-acid/L-tryptophan decarboxylase: DDC (102104958).
Phenethylamine <=> Phenylacetaldehyde. Phenethylamine + Oxygen + H2O <=> Phenylacetaldehyde + Ammonia + Hydrogen peroxide (R02613, EC 1.4.3.21, 1.4.3.4). Catalysed by monoamine oxidase: MAOB (102103925), 102105564; primary-amine oxidase: LOC102102104 (102102104), LOC102102284 (102102284).
L-Phenylalanine => L-Tyrosine. Tetrahydrobiopterin + L-Phenylalanine + Oxygen <=> Dihydrobiopterin + L-Tyrosine + H2O (R01795, EC 1.14.16.1). Catalysed by phenylalanine-4-hydroxylase: PAH (102112757).
